Pathway: O-Antigen nucleotide sugar biosynthesis - Polynucleobacter wuianus
KEGG pathway pwu00541
Organism: Polynucleobacter wuianus (Prokaryotes > Bacteria > Betaproteobacteria > Polynucleobacter)
Projected from a reference pathway through KEGG orthologs, so not all of it need apply to this organism.
Class: Metabolism > Glycan biosynthesis and metabolism

ADP-LDmanHep biosynthesis, sedoheptulose-7P => ADP-LDmanHep (module M00064, complete in this genome)
1) Sedoheptulose 7-phosphate <=> D-glycero-beta-D-manno-Heptose 7-phosphate (R05645, EC 5.3.1.28). Catalysed by D-sedoheptulose 7-phosphate isomerase: A8O14_00165.
2) D-glycero-beta-D-manno-Heptose 7-phosphate => D-glycero-beta-D-manno-Heptose 1,7-bisphosphate. ATP + D-glycero-beta-D-manno-Heptose 7-phosphate <=> ADP + D-glycero-beta-D-manno-Heptose 1,7-bisphosphate (R05646, EC 2.7.1.167). Catalysed by D-glycero-beta-D-manno-heptose-7-phosphate kinase: A8O14_07725.
3) D-glycero-beta-D-manno-Heptose 1,7-bisphosphate => D-glycero-beta-D-manno-Heptose 1-phosphate. D-glycero-beta-D-manno-Heptose 1,7-bisphosphate + H2O <=> D-glycero-beta-D-manno-Heptose 1-phosphate + Orthophosphate (R05647, EC 3.1.3.82). Catalysed by D-glycero-D-manno-heptose 1,7-bisphosphate phosphatase: A8O14_10430.
4) D-glycero-beta-D-manno-Heptose 1-phosphate => ADP-D-glycero-beta-D-manno-heptose. ATP + D-glycero-beta-D-manno-Heptose 1-phosphate <=> Diphosphate + ADP-D-glycero-beta-D-manno-heptose (R05644, EC 2.7.7.70). Catalysed by D-glycero-beta-D-manno-heptose 1-phosphate adenylyltransferase: A8O14_10960.
5) ADP-D-glycero-beta-D-manno-heptose <=> ADP-L-glycero-beta-D-manno-heptose (R05176, EC 5.1.3.20). Catalysed by ADP-L-glycero-D-manno-heptose 6-epimerase: A8O14_07720.

CMP-KDO biosynthesis, ribulose-5P => CMP-KDO (module M00063, complete in this genome)
1) D-Ribulose 5-phosphate <=> D-Arabinose 5-phosphate. D-Arabinose 5-phosphate <=> D-Ribulose 5-phosphate (R01530, EC 5.3.1.13). Catalysed by arabinose-5-phosphate isomerase: A8O14_10645.
2) D-Arabinose 5-phosphate => 3-Deoxy-D-manno-octulosonate 8-phosphate. 3-Deoxy-D-manno-octulosonate 8-phosphate + Orthophosphate <=> Phosphoenolpyruvate + D-Arabinose 5-phosphate + H2O (R03254, EC 2.5.1.55). Catalysed by 2-dehydro-3-deoxyphosphooctonate aldolase (KDO 8-P synthase): A8O14_05305.
3) 3-Deoxy-D-manno-octulosonate 8-phosphate => 3-Deoxy-D-manno-octulosonate. 3-Deoxy-D-manno-octulosonate 8-phosphate + H2O <=> 3-Deoxy-D-manno-octulosonate + Orthophosphate (R03350, EC 3.1.3.45). Catalysed by 3-deoxy-D-manno-octulosonate 8-phosphate phosphatase (KDO 8-P phosphatase): A8O14_10650.
4) 3-Deoxy-D-manno-octulosonate => CMP-3-deoxy-D-manno-octulosonate. CTP + 3-Deoxy-D-manno-octulosonate <=> Diphosphate + CMP-3-deoxy-D-manno-octulosonate (R03351, EC 2.7.7.38). Catalysed by 3-deoxy-manno-octulosonate cytidylyltransferase (CMP-KDO synthetase): A8O14_01520.

dTDP-L-Rha biosynthesis, Glc-1P => dTDP-L-Rha (module M00793, complete in this genome)
1) D-Glucose 1-phosphate => dTDP-glucose. dTTP + D-Glucose 1-phosphate <=> Diphosphate + dTDP-glucose (R02328, EC 2.7.7.24). Catalysed by glucose-1-phosphate thymidylyltransferase: A8O14_01365.
2) dTDP-glucose => dTDP-4-oxo-6-deoxy-D-glucose. dTDP-glucose <=> dTDP-4-oxo-6-deoxy-D-glucose + H2O (R06513, EC 4.2.1.46). Catalysed by dTDP-glucose 4,6-dehydratase: A8O14_01355.
3) dTDP-4-oxo-6-deoxy-D-glucose <=> dTDP-4-dehydro-beta-L-rhamnose (R06514, EC 5.1.3.13). Catalysed by dTDP-4-dehydrorhamnose 3,5-epimerase: A8O14_01370.
4) dTDP-4-dehydro-beta-L-rhamnose => dTDP-L-rhamnose. dTDP-L-rhamnose + NADP+ <=> dTDP-4-dehydro-beta-L-rhamnose + NADPH + H+ (R02777, EC 1.1.1.133). Catalysed by dTDP-4-dehydrorhamnose reductase: A8O14_01360.

GDP-L-Fuc biosynthesis, GDP-Man => GDP-L-Fuc (module M01016, complete in this genome)
1) GDP-mannose => GDP-4-dehydro-6-deoxy-D-mannose. GDP-mannose <=> GDP-4-dehydro-6-deoxy-D-mannose + H2O (R00888, EC 4.2.1.47). Catalysed by GDPmannose 4,6-dehydratase: A8O14_01510, A8O14_01615.
2) GDP-4-dehydro-6-deoxy-D-mannose => GDP-L-fucose. GDP-L-fucose + NADP+ <=> GDP-4-dehydro-6-deoxy-D-mannose + NADPH + H+ (R05692, EC 1.1.1.271). Catalysed by GDP-L-fucose synthase: A8O14_01620.

Und-P-alpha-L-Ara4N biosynthesis, UDP-Glc => UDP-L-Ara4FN => Und-P-alpha-L-Ara4N (module M00761, partly present)
1) UDP-glucose => UDP-glucuronate. UDP-glucose + H2O + 2 NAD+ <=> UDP-glucuronate + 2 NADH + 2 H+ (R00286, EC 1.1.1.22). Catalysed by UDPglucose 6-dehydrogenase: A8O14_07730.
2) UDP-glucuronate => UDP-L-Ara4O. Reaction R07658. No gene is listed for this step.
3) UDP-L-Ara4O => UDP-L-Ara4N. Reaction R07659. No gene is listed for this step.
4) UDP-L-Ara4N => UDP-L-Ara4FN. Reaction R07660. No gene is listed for this step.
5) UDP-L-Ara4FN => Undecaprenyl phosphate alpha-L-Ara4FN. UDP-L-Ara4FN + di-trans,poly-cis-Undecaprenyl phosphate <=> Undecaprenyl phosphate alpha-L-Ara4FN + UDP (R07661, EC 2.4.2.53). Catalysed by undecaprenyl-phosphate 4-deoxy-4-formamido-L-arabinose transferase: A8O14_02195.
6) Undecaprenyl phosphate alpha-L-Ara4FN => Undecaprenyl phosphate alpha-L-Ara4N. Undecaprenyl phosphate alpha-L-Ara4FN + H2O <=> Undecaprenyl phosphate alpha-L-Ara4N + Formate (R07662, EC 3.5.1.-). Catalysed by undecaprenyl phosphate-alpha-L-ara4FN deformylase: A8O14_02180.

GDP-DDmanHep biosynthesis, sedoheptulose-7P => GDP-DDmanHep (module M01028, partly present)
1) Sedoheptulose 7-phosphate <=> D-glycero-alpha-D-manno-Heptose 7-phosphate (R09769, EC 5.3.1.28). Catalysed by D-sedoheptulose 7-phosphate isomerase: A8O14_00165.
2) D-glycero-alpha-D-manno-Heptose 7-phosphate => D-glycero-alpha-D-manno-Heptose 1,7-bisphosphate. Reaction R09770. No gene is listed for this step.
3) D-glycero-alpha-D-manno-Heptose 1,7-bisphosphate => D-glycero-alpha-D-manno-Heptose 1-phosphate. D-glycero-alpha-D-manno-Heptose 1,7-bisphosphate + H2O <=> D-glycero-alpha-D-manno-Heptose 1-phosphate + Orthophosphate (R09771, EC 3.1.3.83). Catalysed by D-glycero-D-manno-heptose 1,7-bisphosphate phosphatase: A8O14_10430.
4) D-glycero-alpha-D-manno-Heptose 1-phosphate => GDP-D-glycero-alpha-D-manno-heptose. Reaction R09772. No gene is listed for this step.

Further reactions
CDP-4-dehydro-6-deoxy-D-glucose => CDP-4-dehydro-3,6-dideoxy-D-glucose. CDP-4-dehydro-3,6-dideoxy-D-glucose + NAD+ + H2O <=> CDP-4-dehydro-6-deoxy-D-glucose + NADH + H+ (R03391, EC 1.17.1.1). Catalysed by CDP-4-dehydro-6-deoxyglucose reductase, E3: A8O14_09590.
CDP-4-dehydro-6-deoxy-D-glucose => CDP-4-dehydro-3,6-dideoxy-D-glucose. CDP-4-dehydro-3,6-dideoxy-D-glucose + NADP+ + H2O <=> CDP-4-dehydro-6-deoxy-D-glucose + NADPH + H+ (R03392, EC 1.17.1.1). Catalysed by CDP-4-dehydro-6-deoxyglucose reductase, E3: A8O14_09590.
dTDP-4-oxo-6-deoxy-D-glucose => dTDP-4-amino-4,6-dideoxy-D-galactose. dTDP-4-amino-4,6-dideoxy-D-galactose + 2-Oxoglutarate <=> dTDP-4-oxo-6-deoxy-D-glucose + L-Glutamate (R04438, EC 2.6.1.59). Catalysed by dTDP-4-amino-4,6-dideoxygalactose transaminase: A8O14_01660.
D-Mannose 1-phosphate <=> GDP-mannose. GTP + D-Mannose 1-phosphate <=> Diphosphate + GDP-mannose (R00885, EC 2.7.7.13). Catalysed by mannose-1-phosphate guanylyltransferase / mannose-6-phosphate isomerase: A8O14_01610.
D-Glucose 1-phosphate <=> UDP-glucose. UTP + D-Glucose 1-phosphate <=> Diphosphate + UDP-glucose (R00289, EC 2.7.7.9). Catalysed by UTP--glucose-1-phosphate uridylyltransferase: A8O14_09555.
N-Acetyl-alpha-D-glucosamine 1-phosphate => UDP-N-acetyl-alpha-D-glucosamine. UTP + N-Acetyl-alpha-D-glucosamine 1-phosphate <=> Diphosphate + UDP-N-acetyl-alpha-D-glucosamine (R00416, EC 2.7.7.23). Catalysed by bifunctional UDP-N-acetylglucosamine pyrophosphorylase / glucosamine-1-phosphate N-acetyltransferase: A8O14_11070.

Modules complete in this genome
CMP-KDO biosynthesis, ribulose-5P => CMP-KDO (M00063)
ADP-LDmanHep biosynthesis, sedoheptulose-7P => ADP-LDmanHep (M00064)
dTDP-L-Rha biosynthesis, Glc-1P => dTDP-L-Rha (M00793)
GDP-L-Fuc biosynthesis, GDP-Man => GDP-L-Fuc (M01016)
